Non-homologous end-joining - Hetaerina americana (American ruby spot damselfly)
KEGG pathway hamr03450
Organism: Hetaerina americana (American ruby spot damselfly) (Eukaryotes > Animals > Insects > other Insecta)
The steps and any description are KEGG's general ones. This genome's genes are matched to them by orthology.
Class: Genetic Information Processing > Replication and repair

Genes:
  Irbp (139700896): (RefSeq) X-ray repair cross-complementing protein 6 isoform X1 [K10884]
  Ku80 (139687500): (RefSeq) X-ray repair cross-complementing protein 5 [K10885]
  139698538: protein artemis-like [K10887; EC 3.1.-.-]
  139691558: DNA-dependent protein kinase catalytic subunit-like [K06642; EC 2.7.11.1]
  DNAlig4 (139693463): (RefSeq) DNA ligase 4 isoform X1 [K10777; EC 6.5.1.1]
  139690610: non-homologous end-joining factor 1-like [K10980]
  rad50 (139701036): (RefSeq) DNA repair protein RAD50.L [K10866; EC 3.6.-.-]
  mre11 (139695059): (RefSeq) double-strand break repair protein MRE11 isoform X1 [K10865]
  Fen1 (139693459): (RefSeq) flap endonuclease 1 [K04799; EC 3.1.-.-]
